GMP biosynthesis in Treponema ruminis

Class: Purine metabolism. Proteins placed by automatic annotation (unreviewed entries).

Other members. Genes: HNP76_001697 (A0A7W8LMA8)
